Protein homeostasis > proteolysis > serine-type peptidase activities
Lupinus albus, MapMan bin assignment (PLAZA 5.0)

Identifier: 19.4.2
Parent bin: Protein homeostasis > proteolysis
Child terms with annotated genes: Protein homeostasis > proteolysis > serine-type peptidase activities > S8-class protease (subtilisin) families (65); Protein homeostasis > proteolysis > serine-type peptidase activities > S9-class plastidial glutamyl peptidase (CGEP) (2); Protein homeostasis > proteolysis > serine-type peptidase activities > S10-class serine carboxypeptidase (SCPL) (91); Protein homeostasis > proteolysis > serine-type peptidase activities > S1-class protease (Deg) (12); Protein homeostasis > proteolysis > serine-type peptidase activities > S16-class protease (LON) (9); Protein homeostasis > proteolysis > serine-type peptidase activities > S49-class plastidial protease (SppA) (2); Protein homeostasis > proteolysis > serine-type peptidase activities > S54-class protease (RBL)) (23); Protein homeostasis > proteolysis > serine-type peptidase activities > S28-class serine carboxypeptidase (8); Protein homeostasis > proteolysis > serine-type peptidase activities > mitochondrion Clp-type protease complex (7); Protein homeostasis > proteolysis > serine-type peptidase activities > chloroplast Clp-type protease complex (25)

Protein homeostasis > proteolysis > serine-type peptidase activities > S8-class protease (subtilisin) families (65):
- Lalb_Chr01g0008891
- Lalb_Chr01g0021781
- Lalb_Chr01g0021851
- Lalb_Chr01g0021861
- Lalb_Chr01g0021871
- Lalb_Chr01g0021881
- Lalb_Chr01g0021891
- Lalb_Chr01g0021911
- Lalb_Chr01g0021921
- Lalb_Chr01g0021931
- Lalb_Chr02g0140821
- Lalb_Chr02g0141081
- Lalb_Chr05g0226031
- Lalb_Chr08g0232611
- Lalb_Chr08g0232791
- Lalb_Chr08g0233081
- Lalb_Chr08g0235281
- Lalb_Chr08g0235291
- Lalb_Chr08g0235301
- Lalb_Chr09g0331191
- Lalb_Chr10g0093481
- Lalb_Chr10g0097621
- Lalb_Chr10g0105631
- Lalb_Chr10g0106341
- Lalb_Chr10g0106361
- Lalb_Chr10g0106371
- Lalb_Chr11g0073491
- Lalb_Chr12g0199581
- Lalb_Chr12g0200211
- Lalb_Chr12g0204351
- Lalb_Chr13g0292291
- Lalb_Chr13g0292301
- Lalb_Chr13g0292311
- Lalb_Chr13g0292321
- Lalb_Chr13g0292331
- Lalb_Chr13g0292361
- Lalb_Chr13g0292371
- Lalb_Chr13g0292381
- Lalb_Chr13g0297251
- Lalb_Chr13g0300051
- Lalb_Chr13g0304301
- Lalb_Chr14g0368341
- Lalb_Chr17g0343021
- Lalb_Chr17g0347301
- Lalb_Chr18g0048551
- Lalb_Chr18g0048561
- Lalb_Chr18g0048571
- Lalb_Chr18g0048581
- Lalb_Chr18g0055051
- Lalb_Chr18g0057491
- Lalb_Chr19g0126491
- Lalb_Chr19g0130771
- Lalb_Chr20g0113581
- Lalb_Chr21g0304881
- Lalb_Chr22g0354751
- Lalb_Chr23g0266061
- Lalb_Chr23g0267441
- Lalb_Chr23g0276821
- Lalb_Chr24g0401471
- Lalb_Chr24g0401481
- Lalb_Chr24g0401491
- Lalb_Chr24g0401501
- Lalb_Chr24g0401511
- Lalb_Chr24g0401521
- Lalb_Chr25g0289841

Protein homeostasis > proteolysis > serine-type peptidase activities > S9-class plastidial glutamyl peptidase (CGEP) (2):
Lalb_Chr04g0259961, Lalb_Chr15g0078141

Protein homeostasis > proteolysis > serine-type peptidase activities > S10-class serine carboxypeptidase (SCPL) (91):
Lalb_Chr00c17g0404971, Lalb_Chr00c17g0404981, Lalb_Chr00c17g0405001, Lalb_Chr00c17g0405011, Lalb_Chr00c17g0405021, Lalb_Chr00c17g0405051, Lalb_Chr01g0001401, Lalb_Chr01g0004531, Lalb_Chr01g0004541, Lalb_Chr01g0004651, Lalb_Chr01g0021951, Lalb_Chr01g0021961, Lalb_Chr01g0021971, Lalb_Chr02g0152051, Lalb_Chr02g0158921, Lalb_Chr03g0024121, Lalb_Chr03g0027811, Lalb_Chr03g0036241, Lalb_Chr03g0041001, Lalb_Chr03g0041021, Lalb_Chr03g0041031, Lalb_Chr03g0041041, Lalb_Chr03g0043041, Lalb_Chr03g0043051, Lalb_Chr04g0263801,
Lalb_Chr04g0263811, Lalb_Chr04g0263821, Lalb_Chr05g0218301, Lalb_Chr05g0219521, Lalb_Chr05g0225811, Lalb_Chr06g0162231, Lalb_Chr06g0168501, Lalb_Chr06g0173711, Lalb_Chr07g0181901, Lalb_Chr08g0237481, Lalb_Chr08g0240771, Lalb_Chr09g0327511, Lalb_Chr09g0332951, Lalb_Chr09g0333061, Lalb_Chr10g0092191, Lalb_Chr10g0092941, Lalb_Chr11g0069271, Lalb_Chr11g0072641, Lalb_Chr12g0198801, Lalb_Chr12g0206141, Lalb_Chr12g0210061, Lalb_Chr13g0300701, Lalb_Chr14g0368881, Lalb_Chr14g0374451, Lalb_Chr15g0079651,
Lalb_Chr15g0079701, Lalb_Chr15g0079791, Lalb_Chr15g0080271, Lalb_Chr15g0080281, Lalb_Chr15g0080311, Lalb_Chr15g0080321, Lalb_Chr15g0080331, Lalb_Chr15g0080341, Lalb_Chr15g0080351, Lalb_Chr15g0080451, Lalb_Chr15g0080931, Lalb_Chr15g0080941, Lalb_Chr15g0080951, Lalb_Chr15g0081071, Lalb_Chr15g0081281, Lalb_Chr15g0081291, Lalb_Chr15g0081311, Lalb_Chr15g0081321, Lalb_Chr18g0055131, Lalb_Chr19g0126191, Lalb_Chr19g0136971, Lalb_Chr19g0136981, Lalb_Chr19g0136991, Lalb_Chr19g0139231, Lalb_Chr19g0139241,
Lalb_Chr19g0139251, Lalb_Chr19g0139451, Lalb_Chr21g0305881, Lalb_Chr21g0305991, Lalb_Chr21g0306021, Lalb_Chr21g0316721, Lalb_Chr22g0350441, Lalb_Chr22g0358811, Lalb_Chr22g0359861, Lalb_Chr23g0271361, Lalb_Chr23g0271481, Lalb_Chr24g0394871, Lalb_Chr24g0402561, Lalb_Chr24g0402571, Lalb_Chr25g0281211, Lalb_Chr25g0281221

Protein homeostasis > proteolysis > serine-type peptidase activities > S1-class protease (Deg) (12):
Lalb_Chr06g0175381, Lalb_Chr18g0059461, Lalb_Chr21g0319471, Lalb_Chr07g0182631, Lalb_Chr13g0297911, Lalb_Chr12g0208111, Lalb_Chr15g0084771, Lalb_Chr18g0055331, Lalb_Chr06g0163301, Lalb_Chr18g0045711, Lalb_Chr04g0264061, Lalb_Chr02g0143091

Protein homeostasis > proteolysis > serine-type peptidase activities > S16-class protease (LON) (9):
Lalb_Chr23g0266421, Lalb_Chr05g0214121, Lalb_Chr11g0071711, Lalb_Chr02g0147821, Lalb_Chr08g0235431, Lalb_Chr23g0269711, Lalb_Chr22g0361041, Lalb_Chr21g0310321, Lalb_Chr05g0220701

Protein homeostasis > proteolysis > serine-type peptidase activities > S49-class plastidial protease (SppA) (2):
- Lalb_Chr12g0197421
- Lalb_Chr23g0274061

Protein homeostasis > proteolysis > serine-type peptidase activities > S54-class protease (RBL)) (23):
- Lalb_Chr01g0003121
- Lalb_Chr01g0010101
- Lalb_Chr02g0158301
- Lalb_Chr03g0026051
- Lalb_Chr03g0026601
- Lalb_Chr03g0034381
- Lalb_Chr07g0178341
- Lalb_Chr07g0193861
- Lalb_Chr11g0065611
- Lalb_Chr12g0200451
- Lalb_Chr14g0365751
- Lalb_Chr14g0373771
- Lalb_Chr14g0375121
- Lalb_Chr19g0129631
- Lalb_Chr19g0130981
- Lalb_Chr19g0137871
- Lalb_Chr19g0138371
- Lalb_Chr20g0111151
- Lalb_Chr22g0350911
- Lalb_Chr22g0360991
- Lalb_Chr24g0394101
- Lalb_Chr24g0400371
- Lalb_Chr25g0287741

Protein homeostasis > proteolysis > serine-type peptidase activities > S28-class serine carboxypeptidase (8):
- Lalb_Chr05g0229921
- Lalb_Chr09g0321901
- Lalb_Chr09g0335501
- Lalb_Chr10g0096041
- Lalb_Chr10g0096061
- Lalb_Chr10g0096071
- Lalb_Chr22g0350481
- Lalb_Chr25g0288161

Protein homeostasis > proteolysis > serine-type peptidase activities > mitochondrion Clp-type protease complex (7):
- Lalb_Chr02g0149861
- Lalb_Chr03g0033241
- Lalb_Chr05g0225301
- Lalb_Chr06g0168771
- Lalb_Chr06g0168791
- Lalb_Chr08g0240231
- Lalb_Chr19g0131371

Protein homeostasis > proteolysis > serine-type peptidase activities > chloroplast Clp-type protease complex (25):
- Lalb_Chr01g0002651
- Lalb_Chr02g0145041
- Lalb_Chr02g0146871
- Lalb_Chr03g0033091
- Lalb_Chr05g0215431
- Lalb_Chr05g0220941
- Lalb_Chr06g0165201
- Lalb_Chr06g0166921
- Lalb_Chr07g0183761
- Lalb_Chr07g0192041
- Lalb_Chr09g0325241
- Lalb_Chr09g0329811
- Lalb_Chr10g0091591
- Lalb_Chr10g0099871
- Lalb_Chr11g0069261
- Lalb_Chr13g0297011
- Lalb_Chr14g0371301
- Lalb_Chr16g0379831
- Lalb_Chr16g0380731
- Lalb_Chr17g0340981
- Lalb_Chr17g0341961
- Lalb_Chr18g0045741
- Lalb_Chr21g0309641
- Lalb_Chr23g0272821
- Lalb_Chr23g0272901
